L-methionine biosynthesis via de novo pathway in Illadopsis cleaveri

Class: Amino-acid biosynthesis. Proteins placed by automatic annotation (unreviewed entries).

Sub-pathway: L-methionine from L-homocysteine (MetH route)
Step 1 of 1: methionine synthase (EC 2.1.1.13). Genes: Mtr_0 (ILLCLE_R03540, A0A7L1BX62)
  (6S)-5-methyl-5,6,7,8-tetrahydrofolate + L-homocysteine = (6S)-5,6,7,8-tetrahydrofolate + L-methionine [RHEA:11172]

Not placed at a step:
Other members. Genes: Bhmt (ILLCLE_R02643, A0A7L1BVU7)
